A KEGG organism pathway
Organism: Paenibacillus pabuli (Prokaryotes > Bacteria > Bacilli > Paenibacillus)
Projected from a reference pathway through KEGG orthologs, so not all of it need apply to this organism.

Reactions:
- 4-Hydroxy-2-oxopentanoate => Acetaldehyde. Acetaldehyde + Pyruvate <=> 4-Hydroxy-2-oxopentanoate (R00750, EC 4.1.3.39). Catalysed by 4-hydroxy 2-oxovalerate aldolase: KET34_09510.
- (3S)-3-Hydroxyadipyl-CoA => 3-Oxoadipyl-CoA. (3S)-3-Hydroxyadipyl-CoA + NAD+ <=> 3-Oxoadipyl-CoA + NADH + H+ (R06941, EC 1.1.1.157). Catalysed by 3-hydroxybutyryl-CoA dehydrogenase: KET34_21935.
- Phenylpyruvate <=> L-Phenylalanine. L-Phenylalanine + 2-Oxoglutarate <=> Phenylpyruvate + L-Glutamate (R00694, EC 2.6.1.1, 2.6.1.9). Catalysed by aspartate aminotransferase: KET34_18880; histidinol-phosphate aminotransferase: KET34_22100, KET34_04700.
- 2-Phenylacetamide => Phenylacetic acid. 2-Phenylacetamide + H2O <=> Phenylacetic acid + Ammonia (R02540, EC 3.5.1.4). Catalysed by amidase: KET34_03855, KET34_13590, KET34_16705, KET34_17960.

Name of this pathway: Phenylalanine metabolism - Paenibacillus pabuli
KEGG pathway ppab00360
Class: Metabolism > Amino acid metabolism
